Organism: Stackebrandtia nassauensis DSM 44728. Proteins placed by automatic annotation (unreviewed entries).

Sub-pathway: CoA from (R)-pantothenate
Step 1 of 5: pantothenate kinase (EC 2.7.1.33). Genes: coaX (Snas_0081, D3Q0D9)
  (R)-pantothenate + ATP = (R)-4'-phosphopantothenate + ADP + H(+) [RHEA:16373]
Step 3 of 5: phosphopantothenoylcysteine decarboxylase (EC 4.1.1.36); phosphopantothenate--cysteine ligase (CTP) (EC 6.3.2.5). Genes: coaBC (Snas_3159, D3QBE8)
  N-[(R)-4-phosphopantothenoyl]-L-cysteine + H(+) = (R)-4'-phosphopantetheine + CO2 [RHEA:16793]
  (R)-4'-phosphopantothenate + L-cysteine + CTP = N-[(R)-4-phosphopantothenoyl]-L-cysteine + CMP + diphosphate + H(+) [RHEA:19397]
Step 4 of 5: pantetheine-phosphate adenylyltransferase (EC 2.7.7.3). Genes: coaD (Snas_2118, D3Q0S6)
  (R)-4'-phosphopantetheine + ATP + H(+) = 3'-dephospho-CoA + diphosphate [RHEA:19801]
Step 5 of 5: dephospho-CoA kinase (EC 2.7.1.24). Genes: coaE (Snas_3764, D3PXU1)
  3'-dephospho-CoA + ATP = ADP + CoA + H(+) [RHEA:18245]

Pathway: coenzyme A biosynthesis (cofactor biosynthesis) in Stackebrandtia nassauensis DSM 44728.
